Organism: Brevundimonas intermedia. Proteins placed by automatic annotation (unreviewed entries).

Sub-pathway: malonyl-CoA from acetyl-CoA
Step 1 of 1: biotin carboxylase (EC 6.3.4.14). Genes: accC (EGY25_00060, A0A4Y9S182)
  N(6)-biotinyl-L-lysyl-[protein] + hydrogencarbonate + ATP = N(6)-carboxybiotinyl-L-lysyl-[protein] + ADP + phosphate + H(+) [RHEA:13501]
Step 1 of 1: acetyl-CoA carboxytransferase (EC 2.1.3.15). Genes: accA (EGY25_13015, A0A4Y9RYS4), accD (EGY25_04590, A0A4Y9RZI3)
  N(6)-carboxybiotinyl-L-lysyl-[protein] + acetyl-CoA = N(6)-biotinyl-L-lysyl-[protein] + malonyl-CoA [RHEA:54728]

Pathway: malonyl-CoA biosynthesis (lipid metabolism) in Brevundimonas intermedia.
